A KEGG organism pathway
Organism: Barnesiella viscericola (Prokaryotes > Bacteria > Bacteroidota > Barnesiella)
The steps and any description are KEGG's general ones. This genome's genes are matched to them by orthology.
Only part of this genome's gene assignments is listed here.

Reaction sequence 1 (genes listed for only part of it):
Step 1: 5-Phospho-alpha-D-ribose 1-diphosphate + L-Glutamine => 5-Phosphoribosylamine. 5-Phosphoribosylamine + Diphosphate + L-Glutamate <=> L-Glutamine + 5-Phospho-alpha-D-ribose 1-diphosphate + H2O (R01072, EC 2.4.2.14). Catalysed by amidophosphoribosyltransferase: BARVI_00820, BARVI_02435.
Step 2: 5-Phosphoribosylamine => 5'-Phosphoribosylglycinamide. ATP + 5-Phosphoribosylamine + Glycine <=> ADP + Orthophosphate + 5'-Phosphoribosylglycinamide (R04144, EC 6.3.4.13). Catalysed by phosphoribosylamine---glycine ligase: BARVI_07570.
Step 3: 5'-Phosphoribosylglycinamide => 5'-Phosphoribosyl-N-formylglycinamide. 10-Formyltetrahydrofolate + 5'-Phosphoribosylglycinamide <=> Tetrahydrofolate + 5'-Phosphoribosyl-N-formylglycinamide (R04325, EC 2.1.2.2). Catalysed by phosphoribosylglycinamide formyltransferase 1: BARVI_06615. Alternatively: Formate + ATP + 5'-Phosphoribosylglycinamide <=> ADP + Orthophosphate + 5'-Phosphoribosyl-N-formylglycinamide (R06974, EC 6.3.1.21). Catalysed by phosphoribosylglycinamide formyltransferase 2: purT (BARVI_09495).
Step 4: 5'-Phosphoribosyl-N-formylglycinamide => 2-(Formamido)-N1-(5'-phosphoribosyl)acetamidine. ATP + 5'-Phosphoribosyl-N-formylglycinamide + L-Glutamine + H2O <=> ADP + Orthophosphate + 2-(Formamido)-N1-(5'-phosphoribosyl)acetamidine + L-Glutamate (R04463, EC 6.3.5.3). Catalysed by phosphoribosylformylglycinamidine synthase: BARVI_02430.
Step 5: 2-(Formamido)-N1-(5'-phosphoribosyl)acetamidine => Aminoimidazole ribotide. ATP + 2-(Formamido)-N1-(5'-phosphoribosyl)acetamidine <=> ADP + Orthophosphate + Aminoimidazole ribotide (R04208, EC 6.3.3.1). Catalysed by phosphoribosylformylglycinamidine cyclo-ligase: BARVI_10765.
Step 6: Aminoimidazole ribotide => 5-Carboxyamino-1-(5-phospho-D-ribosyl)imidazole. Reaction R07404.
Step 7: 5-Carboxyamino-1-(5-phospho-D-ribosyl)imidazole <=> 1-(5-Phospho-D-ribosyl)-5-amino-4-imidazolecarboxylate (R07405, EC 5.4.99.18). Catalysed by 5-(carboxyamino)imidazole ribonucleotide mutase: BARVI_07230.
Step 8: 1-(5-Phospho-D-ribosyl)-5-amino-4-imidazolecarboxylate <=> 1-(5'-Phosphoribosyl)-5-amino-4-(N-succinocarboxamide)-imidazole. ATP + 1-(5-Phospho-D-ribosyl)-5-amino-4-imidazolecarboxylate + L-Aspartate <=> ADP + Orthophosphate + 1-(5'-Phosphoribosyl)-5-amino-4-(N-succinocarboxamide)-imidazole (R04591, EC 6.3.2.6). Catalysed by phosphoribosylaminoimidazole-succinocarboxamide synthase: BARVI_05745.
Step 9: 1-(5'-Phosphoribosyl)-5-amino-4-(N-succinocarboxamide)-imidazole <=> 1-(5'-Phosphoribosyl)-5-amino-4-imidazolecarboxamide. 1-(5'-Phosphoribosyl)-5-amino-4-(N-succinocarboxamide)-imidazole <=> Fumarate + 1-(5'-Phosphoribosyl)-5-amino-4-imidazolecarboxamide (R04559, EC 4.3.2.2). Catalysed by adenylosuccinate lyase: BARVI_09035.
Step 10: 1-(5'-Phosphoribosyl)-5-amino-4-imidazolecarboxamide => 1-(5'-Phosphoribosyl)-5-formamido-4-imidazolecarboxamide. 10-Formyltetrahydrofolate + 1-(5'-Phosphoribosyl)-5-amino-4-imidazolecarboxamide <=> Tetrahydrofolate + 1-(5'-Phosphoribosyl)-5-formamido-4-imidazolecarboxamide (R04560, EC 2.1.2.3). Catalysed by phosphoribosylaminoimidazolecarboxamide formyltransferase / IMP cyclohydrolase: BARVI_05065.
Step 11: 1-(5'-Phosphoribosyl)-5-formamido-4-imidazolecarboxamide <=> IMP. IMP + H2O <=> 1-(5'-Phosphoribosyl)-5-formamido-4-imidazolecarboxamide (R01127, EC 3.5.4.10). Catalysed by phosphoribosylaminoimidazolecarboxamide formyltransferase / IMP cyclohydrolase: BARVI_05065.

Reaction sequence 2 (genes listed for only part of it):
Step 1: IMP => Xanthosine 5'-phosphate. IMP + NAD+ + H2O <=> Xanthosine 5'-phosphate + NADH + H+ (R01130, EC 1.1.1.205). Catalysed by IMP dehydrogenase: BARVI_12880.
Step 2: Xanthosine 5'-phosphate => GMP. ATP + Xanthosine 5'-phosphate + Ammonia <=> AMP + Diphosphate + GMP (R01230, EC 6.3.5.2). Catalysed by GMP synthase (glutamine-hydrolysing): BARVI_04300. Alternatively: ATP + Xanthosine 5'-phosphate + L-Glutamine + H2O <=> AMP + Diphosphate + GMP + L-Glutamate (R01231, EC 6.3.5.2). Catalysed by GMP synthase (glutamine-hydrolysing): BARVI_04300.
Step 3: GMP <=> GDP. ATP + GMP <=> ADP + GDP (R00332, EC 2.7.4.8). Catalysed by guanylate kinase: BARVI_00225.
Step 4: GDP <=> GTP. Reaction R00330.

Reaction sequence 3 (genes listed for only part of it):
Step 1: AMP => IMP. Reaction R00181.
Step 2: IMP => Inosine. IMP + H2O <=> Inosine + Orthophosphate (R01126, EC 3.1.3.5). Catalysed by 5'-nucleotidase: BARVI_09655; 5'/3'-nucleotidase: BARVI_09400.
Step 3: From the substrate of step 1: AMP => Adenosine. AMP + H2O <=> Adenosine + Orthophosphate (R00183, EC 3.1.3.5). Catalysed by 5'-nucleotidase: BARVI_09655; 5'/3'-nucleotidase: BARVI_09400.
Step 4: Adenosine => Inosine. Adenosine + H2O <=> Inosine + Ammonia (R01560, EC 3.5.4.4). Catalysed by purine-nucleoside/S-methyl-5'-thioadenosine phosphorylase / adenosine deaminase: BARVI_06275.
Step 5: Inosine <=> Hypoxanthine. Inosine + Orthophosphate <=> Hypoxanthine + alpha-D-Ribose 1-phosphate (R01863, EC 2.4.2.1). Catalysed by purine-nucleoside phosphorylase: BARVI_04055; purine-nucleoside/S-methyl-5'-thioadenosine phosphorylase / adenosine deaminase: BARVI_06275.
Step 6: Hypoxanthine => Xanthine. Reaction R01768 or R01769.
Step 7: Xanthine => Urate. Reaction R02103 or R02107.

Reaction sequence 4 (genes listed for only part of it):
Step 1: IMP => N6-(1,2-Dicarboxyethyl)-AMP. GTP + IMP + L-Aspartate <=> GDP + Orthophosphate + N6-(1,2-Dicarboxyethyl)-AMP (R01135, EC 6.3.4.4). Catalysed by adenylosuccinate synthase: BARVI_00480.
Step 2: N6-(1,2-Dicarboxyethyl)-AMP => AMP. N6-(1,2-Dicarboxyethyl)-AMP <=> Fumarate + AMP (R01083, EC 4.3.2.2). Catalysed by adenylosuccinate lyase: BARVI_09035.
Step 3: AMP <=> ADP. ATP + AMP <=> 2 ADP (R00127, EC 2.7.4.3). Catalysed by adenylate kinase: BARVI_06290.
Step 4: ADP <=> ATP. Reaction R00331.

Reaction sequence 5 (genes listed for only part of it):
Step 1: GMP => Guanosine. GMP + H2O <=> Guanosine + Orthophosphate (R01227, EC 3.1.3.5). Catalysed by 5'-nucleotidase: BARVI_09655; 5'/3'-nucleotidase: BARVI_09400.
Step 2: Guanosine <=> Guanine. Guanosine + Orthophosphate <=> Guanine + alpha-D-Ribose 1-phosphate (R02147, EC 2.4.2.1). Catalysed by purine-nucleoside phosphorylase: BARVI_04055; purine-nucleoside/S-methyl-5'-thioadenosine phosphorylase / adenosine deaminase: BARVI_06275.
Step 3: Guanine => Xanthine. Guanine + H2O <=> Xanthine + Ammonia (R01676, EC 3.5.4.3). Catalysed by guanine deaminase: BARVI_05510.
Step 4: Xanthine => Urate. Reaction R02103 or R02107.

Further reactions:
* 5-Hydroxyisourate => 5-Hydroxy-2-oxo-4-ureido-2,5-dihydro-1H-imidazole-5-carboxylate. 5-Hydroxyisourate + H2O <=> 5-Hydroxy-2-oxo-4-ureido-2,5-dihydro-1H-imidazole-5-carboxylate (R06601, EC 3.5.2.17). Catalysed by 5-hydroxyisourate hydrolase: BARVI_05770.
* D-Ribose 5-phosphate => 5-Phospho-alpha-D-ribose 1-diphosphate. ATP + D-Ribose 5-phosphate <=> AMP + 5-Phospho-alpha-D-ribose 1-diphosphate (R01049, EC 2.7.6.1). Catalysed by ribose-phosphate pyrophosphokinase: BARVI_04550.
* 1-(5'-Phosphoribosyl)-5-amino-4-imidazolecarboxamide <=> 5-Amino-4-imidazolecarboxyamide. 1-(5'-Phosphoribosyl)-5-amino-4-imidazolecarboxamide + Diphosphate <=> 5-Amino-4-imidazolecarboxyamide + 5-Phospho-alpha-D-ribose 1-diphosphate (R04378, EC 2.4.2.7). Catalysed by adenine phosphoribosyltransferase: BARVI_07485.
* AMP => Adenine. AMP + H2O <=> Adenine + D-Ribose 5-phosphate (R00182, EC 3.2.2.4). Catalysed by AMP nucleosidase: BARVI_01065.
* Hypoxanthine => IMP. IMP + Diphosphate <=> Hypoxanthine + 5-Phospho-alpha-D-ribose 1-diphosphate (R01132, EC 2.4.2.8). Catalysed by hypoxanthine phosphoribosyltransferase: BARVI_06295.
* Adenine <=> Deoxyadenosine. Deoxyadenosine + Orthophosphate <=> Adenine + 2-Deoxy-D-ribose 1-phosphate (R02557, EC 2.4.2.1). Catalysed by purine-nucleoside phosphorylase: BARVI_04055.
* dAMP <=> dADP. ATP + dAMP <=> ADP + dADP (R01547, EC 2.7.4.3). Catalysed by adenylate kinase: BARVI_06290.
* dAMP <=> Deoxyadenosine. dAMP + H2O <=> Deoxyadenosine + Orthophosphate (R02088, EC 3.1.3.5). Catalysed by 5'-nucleotidase: BARVI_09655; 5'/3'-nucleotidase: BARVI_09400.
* Deoxyinosine <=> Hypoxanthine. Deoxyinosine + Orthophosphate <=> Hypoxanthine + 2-Deoxy-D-ribose 1-phosphate (R02748, EC 2.4.2.1). Catalysed by purine-nucleoside phosphorylase: BARVI_04055.
* AMP <=> Adenine. AMP + Diphosphate <=> Adenine + 5-Phospho-alpha-D-ribose 1-diphosphate (R00190, EC 2.4.2.7). Catalysed by adenine phosphoribosyltransferase: BARVI_07485.
* Adenosine <=> Adenine. Adenosine + Orthophosphate <=> Adenine + alpha-D-Ribose 1-phosphate (R01561, EC 2.4.2.1). Catalysed by purine-nucleoside phosphorylase: BARVI_04055; purine-nucleoside/S-methyl-5'-thioadenosine phosphorylase / adenosine deaminase: BARVI_06275.
* Xanthine => Xanthosine 5'-phosphate. Xanthosine 5'-phosphate + Diphosphate <=> Xanthine + 5-Phospho-alpha-D-ribose 1-diphosphate (R02142, EC 2.4.2.8). Catalysed by hypoxanthine phosphoribosyltransferase: BARVI_06295.
* Xanthosine 5'-phosphate => Xanthosine. Xanthosine 5'-phosphate + H2O <=> Xanthosine + Orthophosphate (R02719, EC 3.1.3.5). Catalysed by 5'-nucleotidase: BARVI_09655; 5'/3'-nucleotidase: BARVI_09400.
* Xanthosine <=> Xanthine. Xanthosine + Orthophosphate <=> Xanthine + alpha-D-Ribose 1-phosphate (R02297, EC 2.4.2.1). Catalysed by purine-nucleoside phosphorylase: BARVI_04055.
* ADP => dADP. dADP + Thioredoxin disulfide + H2O <=> Thioredoxin + ADP (R02017, EC 1.17.4.1). Catalysed by ribonucleoside-diphosphate reductase alpha chain: BARVI_00020.
* ATP => 3',5'-Cyclic AMP. ATP <=> 3',5'-Cyclic AMP + Diphosphate (R00089, EC 4.6.1.1). Catalysed by adenylate cyclase: BARVI_02055.
* ATP => dATP. ATP + Formate <=> dATP + CO2 + H2O (R11634, EC 1.1.98.6). Catalysed by ribonucleoside-triphosphate reductase (formate): BARVI_07795.
* Guanine => GMP. GMP + Diphosphate <=> Guanine + 5-Phospho-alpha-D-ribose 1-diphosphate (R01229, EC 2.4.2.8). Catalysed by hypoxanthine phosphoribosyltransferase: BARVI_06295.
* GDP => dGDP. dGDP + Thioredoxin disulfide + H2O <=> GDP + Thioredoxin (R02019, EC 1.17.4.1). Catalysed by ribonucleoside-diphosphate reductase alpha chain: BARVI_00020.
* dGTP => dGMP. dGTP + H2O <=> dGMP + Diphosphate (R01855, EC 3.6.1.-). Catalysed by XTP/dITP diphosphohydrolase: BARVI_07595.
* dGMP <=> Deoxyguanosine. dGMP + H2O <=> Deoxyguanosine + Orthophosphate (R01968, EC 3.1.3.5). Catalysed by 5'-nucleotidase: BARVI_09655; 5'/3'-nucleotidase: BARVI_09400.
* dGMP <=> dGDP. ATP + dGMP <=> ADP + dGDP (R02090, EC 2.7.4.8). Catalysed by guanylate kinase: BARVI_00225.
* N6-Succino-2-amino-2'-deoxyadenylate => dZMP. N6-Succino-2-amino-2'-deoxyadenylate <=> dZMP + Fumarate (R12851, EC 4.3.2.2). Catalysed by adenylosuccinate lyase: BARVI_09035.
* dZMP => dZDP. dZMP + ATP <=> dZDP + ADP (R12852, EC 2.7.4.8). Catalysed by guanylate kinase: BARVI_00225.
* Deoxyguanosine <=> Guanine. Deoxyguanosine + Orthophosphate <=> Guanine + 2-Deoxy-D-ribose 1-phosphate (R01969, EC 2.4.2.1). Catalysed by purine-nucleoside phosphorylase: BARVI_04055.
* dGTP => Deoxyguanosine. dGTP + H2O <=> Deoxyguanosine + Triphosphate (R01856, EC 3.1.5.1). Catalysed by dGTPase: BARVI_08130.
* GTP => Guanosine 3'-diphosphate 5'-triphosphate. ATP + GTP <=> AMP + Guanosine 3'-diphosphate 5'-triphosphate (R00429, EC 2.7.6.5). Catalysed by GTP diphosphokinase / guanosine-3',5'-bis(diphosphate) 3'-diphosphatase: BARVI_02100, BARVI_05845.
* Guanosine 3'-diphosphate 5'-triphosphate <=> Guanosine 3',5'-bis(diphosphate). Guanosine 3'-diphosphate 5'-triphosphate + H2O <=> Guanosine 3',5'-bis(diphosphate) + Orthophosphate (R03409, EC 3.6.1.11, 3.6.1.40). Catalysed by exopolyphosphatase / guanosine-5'-triphosphate,3'-diphosphate pyrophosphatase: BARVI_04635.
* Guanosine 3',5'-bis(diphosphate) <=> GDP. Guanosine 3',5'-bis(diphosphate) + H2O <=> GDP + Diphosphate (R00336, EC 3.1.7.2). Catalysed by GTP diphosphokinase / guanosine-3',5'-bis(diphosphate) 3'-diphosphatase: BARVI_02100, BARVI_05845.
* GTP => 3',5'-Cyclic GMP. GTP <=> 3',5'-Cyclic GMP + Diphosphate (R00434, EC 4.6.1.1). Catalysed by adenylate cyclase: BARVI_02055.
* GTP => dGTP. GTP + Formate <=> dGTP + CO2 + H2O (R11633, EC 1.1.98.6). Catalysed by ribonucleoside-triphosphate reductase (formate): BARVI_07795.
* ITP => IMP. ITP + H2O <=> IMP + Diphosphate (R00720, EC 3.6.1.66). Catalysed by XTP/dITP diphosphohydrolase: BARVI_07595.
* alpha-D-Ribose 1-phosphate <=> D-Ribose 5-phosphate (R01057, EC 5.4.2.2). Catalysed by phosphoglucomutase: BARVI_04435.
* XTP => Xanthosine 5'-phosphate. XTP + H2O <=> Xanthosine 5'-phosphate + Diphosphate (R02720, EC 3.6.1.66). Catalysed by XTP/dITP diphosphohydrolase: BARVI_07595.
* dITP => 2'-Deoxyinosine 5'-phosphate. dITP + H2O <=> 2'-Deoxyinosine 5'-phosphate + Diphosphate (R03531, EC 3.6.1.66). Catalysed by XTP/dITP diphosphohydrolase: BARVI_07595.
* 3'-AMP => Adenosine. 3'-AMP + H2O <=> Adenosine + Orthophosphate (R01562, EC 3.1.3.6). Catalysed by 5'/3'-nucleotidase: BARVI_09400.
* Guanosine 3'-phosphate => Guanosine. Guanosine 3'-phosphate + H2O <=> Guanosine + Orthophosphate (R02148, EC 3.1.3.6). Catalysed by 5'/3'-nucleotidase: BARVI_09400.

The pathway described above: Purine metabolism - Barnesiella viscericola
KEGG pathway bvs00230
Class: Metabolism > Nucleotide metabolism

Modules complete in this genome:
* PRPP biosynthesis, ribose-5P => PRPP (M00005)
